L-arginine biosynthesis in Candidatus Planktophila vernalis

Class: Amino-acid biosynthesis. Proteins placed by automatic annotation (unreviewed entries).

Sub-pathway: N(2)-acetyl-L-ornithine from L-glutamate
Step 1 of 4: amino-acid N-acetyltransferase (EC 2.3.1.1); glutamate N-acetyltransferase (EC 2.3.1.35). Genes: argJ (A7sIIA15_03840, A0A249KT65)
  L-glutamate + acetyl-CoA = N-acetyl-L-glutamate + CoA + H(+) [RHEA:24292]
  N(2)-acetyl-L-ornithine + L-glutamate = N-acetyl-L-glutamate + L-ornithine [RHEA:15349]
Step 2 of 4: acetylglutamate kinase (EC 2.7.2.8). Genes: argB (A7sIIA15_03835, A0A249KT63)
  N-acetyl-L-glutamate + ATP = N-acetyl-L-glutamyl 5-phosphate + ADP [RHEA:14629]
Step 3 of 4: N-acetyl-gamma-glutamyl-phosphate reductase (EC 1.2.1.38). Genes: argC (A7sIIA15_03845, A0A249KTA5)
  N-acetyl-L-glutamate 5-semialdehyde + phosphate + NADP(+) = N-acetyl-L-glutamyl 5-phosphate + NADPH + H(+) [RHEA:21588]
Step 4 of 4: acetylornithine transaminase (EC 2.6.1.11). Genes: argD (A7sIIA15_03830, A0A249KTA4)
  N(2)-acetyl-L-ornithine + 2-oxoglutarate = N-acetyl-L-glutamate 5-semialdehyde + L-glutamate [RHEA:18049]

Sub-pathway: carbamoyl phosphate from bicarbonate
Step 1 of 1: carbamoyl-phosphate synthase (glutamine-hydrolyzing) (EC 6.3.5.5). Genes: carA (A7sIIA15_03445, A0A249KSZ1)
  hydrogencarbonate + L-glutamine + 2 ATP + H2O = carbamoyl phosphate + L-glutamate + 2 ADP + phosphate + 2 H(+) [RHEA:18633]
  L-glutamine + H2O = L-glutamate + NH4(+) [RHEA:15889]
Step 1 of 1: carbamoyl-phosphate synthase (glutamine-hydrolyzing) (EC 6.3.5.5); carbamoyl-phosphate synthase (ammonia) (EC 6.3.4.16). Genes: carB (A7sIIA15_03450, A0A249KSZ6)
  hydrogencarbonate + L-glutamine + 2 ATP + H2O = carbamoyl phosphate + L-glutamate + 2 ADP + phosphate + 2 H(+) [RHEA:18633]
  hydrogencarbonate + NH4(+) + 2 ATP = carbamoyl phosphate + 2 ADP + phosphate + 2 H(+) [RHEA:18029]

Sub-pathway: L-arginine from L-ornithine and carbamoyl phosphate
Step 2 of 3: argininosuccinate synthase (EC 6.3.4.5). Genes: argG (A7sIIA15_05370, A0A249KTY0)
  L-citrulline + L-aspartate + ATP = 2-(N(omega)-L-arginino)succinate + AMP + diphosphate + H(+) [RHEA:10932]
Step 3 of 3: argininosuccinate lyase (EC 4.3.2.1). Genes: argH (A7sIIA15_03820, A0A249KTJ3)
  2-(N(omega)-L-arginino)succinate = fumarate + L-arginine [RHEA:24020]

Not placed at a step:
Other members. Genes: argR (A7sIIA15_03825, A0A249KT68)
